Sulfoquinovose metabolism - Enterobacter adelaidei
KEGG pathway eax00566
Organism: Enterobacter adelaidei (Prokaryotes > Bacteria > Enterobacteria > Enterobacter)
Projected from a reference pathway through KEGG orthologs, so not all of it need apply to this organism.
Only part of this genome's gene assignments is listed here.

[Reactions]
- (2R)-3-Sulfolactate <=> 3-Sulfopyruvate. (2R)-3-Sulfolactate + NAD+ <=> 3-Sulfopyruvate + NADH + H+ (R07136, EC 1.1.1.37). Catalysed by malate dehydrogenase: mdh (AAHF05_20170).
